Organism: Digitaria exilis

Inferred computationally, by protein orthology, from the curated rice pathway; names of forms and residue numbers follow that pathway's proteins.

Steps in order:

Reaction 1: Glycerol kinase
ATP + Glycerol => ADP + G3P
Location: cytosol
Enzyme or catalyst: glycerol kinase, glycerol kinase activity (EC 2.7.1.30)
Where:
  G3P = sn-glycerol 3-phosphate(2-)
  glycerol kinase = any of Homologues of FGGY family of carbohydrate kinases (LOC_OS04G55410), Homologues of FGGY family of carbohydrate kinases (LOC_OS02G08130)
  Homologues of FGGY family of carbohydrate kinases (LOC_OS04G55410) = any of Dexi7B01G0021620, Dexi7A01G0020940
  Homologues of FGGY family of carbohydrate kinases (LOC_OS02G08130) = any of DexiUA01G0002660, Dexi1A01G0006280
Leads to: step 2

Reaction 2: Glycerol-3-phosphate dehydrogenase
G3P + ubiquinone => DHAP + ubiquinol
Location: cytosol
Enzyme or catalyst: Homologues of glycerol-3-phosphate dehydrogenase (LOC_Os04g14790), glycerol-3-phosphate dehydrogenase (quinone) activity (EC 1.1.5.3)
Where:
  ubiquinone = ubiquinones
  DHAP = glycerone phosphate(2-)
  Homologues of glycerol-3-phosphate dehydrogenase (LOC_Os04g14790) = any of Dexi7A01G0001820, Dexi7B01G0002600

Members (6): Dexi1A01G0006280, Dexi7A01G0001820, Dexi7A01G0020940, Dexi7B01G0002600, Dexi7B01G0021620, DexiUA01G0002660

Pathway: Glycerol degradation I
Plant Reactome R-DEX-1119321; GO: glycerol catabolic process (GO:0019563)

Parent pathway: Carbohydrate metabolism